AGORA2 Ralstonia sp 5 2 56FAA: Pentose phosphate pathway
Organism: Ralstonia sp 5 2 56FAA
17 reactions and 15 genes.

1. Deoxyribokinase (DRBK), EC 2.7.1.15
   ATP + 2-deoxy-D-ribose => 2-deoxy-D-ribose 5-phosphate(2-) + ADP + H+  (cytosol)
   Genes: HMPREF0989_RS03070

2. Sedoheptulose 1,7-bisphosphate D-glyceraldehyde-3-phosphate-lyase (FBA3), EC 4.1.2.13
   Sedoheptulose 1,7-bisphosphate <=> Dihydroxyacetone phosphate + D-Erythrose 4-phosphate  (cytosol)
   Genes: HMPREF0989_RS05580

3. Transaldolase (TALA), EC 2.2.1.2
   Glyceraldehyde 3-phosphate + Sedoheptulose 7-phosphate <=> D-Erythrose 4-phosphate + D-Fructose 6-phosphate  (cytosol)
   Genes: HMPREF0989_RS02070

4. Transketolase (TKT2), EC 2.2.1.1
   D-Erythrose 4-phosphate + D-xylulose 5-phosphate(2-) <=> D-Fructose 6-phosphate + Glyceraldehyde 3-phosphate  (cytosol)
   Genes: HMPREF0989_RS20275

5. 2-dehydro-3-deoxy-D-gluconate-6-phosphate (EDA_R), EC 4.1.2.14
   2-Dehydro-3-deoxy-D-gluconate 6-phosphate <=> Glyceraldehyde 3-phosphate + Pyruvate  (cytosol)
   Genes: HMPREF0989_RS14760 and HMPREF0989_RS14760

6. Transketolase (TKT1), EC 2.2.1.1
   alpha-D-Ribose 5-phosphate + D-xylulose 5-phosphate(2-) <=> Glyceraldehyde 3-phosphate + Sedoheptulose 7-phosphate  (cytosol)
   Genes: HMPREF0989_RS20275

7. D-Glucono-1,5-lactone lactonohydrolase (G15LACH), EC 3.1.1.17
   Gluconolactone + H2O <=> D-gluconate + H+  (cytosol)
   Genes: HMPREF0989_RS14020

8. gluconokinase (GNK), EC 2.7.1.12
   ATP + D-gluconate => 6-Phospho-D-gluconate + ADP + H+  (cytosol)
   Genes: HMPREF0989_RS06415

9. 6-phosphogluconate dehydratase (EDD), EC 4.2.1.12
   6-Phospho-D-gluconate => 2-Dehydro-3-deoxy-D-gluconate 6-phosphate + H2O  (cytosol)
   Genes: HMPREF0989_RS12195

10. beta-D-Glucose-6-phosphateNADP+ 1-oxoreductase (G6PBDH), EC 1.1.1.49
   beta-D-glucose 6-phosphate + NADP+ <=> 6-phospho-D-glucono-1,5-lactone + H+ + NADPH  (cytosol)
   Genes: HMPREF0989_RS12190

11. Glucose 6-Phosphate Dehydrogenase (G6PDH2r), EC 1.1.1.363, 1.1.1.49
   D-Glucose 6-phosphate + NADP+ <=> 6-phospho-D-glucono-1,5-lactone + H+ + NADPH  (cytosol)
   Genes: HMPREF0989_RS12190

12. 6-Phosphogluconolactonase (PGL), EC 3.1.1.31
   6-phospho-D-glucono-1,5-lactone + H2O => 6-Phospho-D-gluconate + H+  (cytosol)
   Genes: HMPREF0989_RS12185

13. Phosphopentomutase (PPM), EC 5.4.2.-, 5.4.2.2, 5.4.2.7
   alpha-D-Ribose 1-phosphate <=> alpha-D-Ribose 5-phosphate  (cytosol)

14. Phosphoribosylpyrophosphate Synthetase (PRPPS), EC 2.7.6.1
   ATP + alpha-D-Ribose 5-phosphate <=> AMP + H+ + 5-Phospho-alpha-D-ribose 1-diphosphate  (cytosol)
   Genes: HMPREF0989_RS06750 or HMPREF0989_RS21720 or HMPREF0989_RS21295

15. Ribose-5-Phosphate Isomerase (RPI), EC 5.3.1.6
   alpha-D-Ribose 5-phosphate <=> D-ribulose 5-phosphate(2-)  (cytosol)
   Genes: HMPREF0989_RS02065

16. Ribulose 5-Phosphate 3-Epimerase (RPE), EC 5.1.3.1
   D-ribulose 5-phosphate(2-) <=> D-xylulose 5-phosphate(2-)  (cytosol)
   Genes: HMPREF0989_RS23405

17. Ribokinase (RBK), EC 2.7.1.15
   ATP + D-ribose => ADP + H+ + alpha-D-Ribose 5-phosphate  (cytosol)
   Genes: HMPREF0989_RS03070